# Protein homeostasis > proteolysis > metallopeptidase activities > M48 families > zinc metalloprotease (OMA1)

Organism: Daucus carota
Source: MapMan bin assignment (PLAZA 5.0)

Genes assigned to this bin (3):
- DCAR_018133
- DCAR_032343
- DCAR_007088

Identifier: 19.4.5.5.3
Parent bin: Protein homeostasis > proteolysis > metallopeptidase activities > M48 families
